Pyridoxal 5'-phosphate salvage in Flavobacterium cupreum

Class: Cofactor metabolism. Proteins placed by automatic annotation (unreviewed entries).

Sub-pathway: pyridoxal 5'-phosphate from pyridoxine 5'-phosphate
Step 1 of 1: pyridoxal 5'-phosphate synthase (EC 1.4.3.5). Genes: pdxH (D0817_13035, A0A434A6R1)
  pyridoxine 5'-phosphate + O2 = pyridoxal 5'-phosphate + H2O2 [RHEA:15149]
  pyridoxamine 5'-phosphate + O2 + H2O = pyridoxal 5'-phosphate + H2O2 + NH4(+) [RHEA:15817]
